Menaquinone biosynthesis in Raineya orbicola

Class: Quinol/quinone metabolism. Proteins placed by automatic annotation (unreviewed entries).

Sub-pathway: menaquinol from 1,4-dihydroxy-2-naphthoate
Step 1 of 2: 1,4-dihydroxy-2-naphthoate polyprenyltransferase (EC 2.5.1.74). Genes: menA (Rain11_1906, A0A2N3IBY0)
  an all-trans-polyprenyl diphosphate + 1,4-dihydroxy-2-naphthoate + H(+) = a 2-demethylmenaquinol + CO2 + diphosphate [RHEA:26478]
Step 2 of 2: demethylmenaquinone methyltransferase (EC 2.1.1.163). Genes: menG (Rain11_1229, A0A2N3IHK1)
  a 2-demethylmenaquinol + S-adenosyl-L-methionine = a menaquinol + S-adenosyl-L-homocysteine + H(+) [RHEA:42640]

Not placed at a step:
Member: 2-succinyl-5-enolpyruvyl-6-hydroxy-3-cyclohexene-1-carboxylic-acid synthase (EC 2.2.1.9). Genes: menD (Rain11_2329, A0A2N3I8C4)
  isochorismate + 2-oxoglutarate + H(+) = 5-enolpyruvoyl-6-hydroxy-2-succinyl-cyclohex-3-ene-1-carboxylate + CO2 [RHEA:25593]
Member: 1,4-dihydroxy-2-naphthoyl-CoA synthase (EC 4.1.3.36). Genes: menB (Rain11_2011, A0A2N3IB07)
  2-succinylbenzoyl-CoA + H(+) = 1,4-dihydroxy-2-naphthoyl-CoA + H2O [RHEA:26562]
